EMBL GEMs Bacillus hemicellulosilyticus JCM 9152: Valine, leucine and isoleucine degradation
Organism: Bacillus hemicellulosilyticus JCM 9152
6 reactions and 5 genes.
The model file names no subsystems; reactions are grouped by the subsystem or pathway that their identifiers have in BiGG, VMH, KEGG or MetaCyc, so a group may be only a fragment of its pathway.

1. 2 Methylprop 2 enoyl CoA  2 Methylbut 2 enoyl CoA, EC 4.2.1.17
   H2O + Trans-2-Methylbut-2-enoyl-CoA <-> (S)-3-Hydroxy-2-methylbutyryl-CoA  (cytosol)

2. 3 hydroxyacyl CoA dehydrogenase  2 Methylacetoacetyl CoA, EC 1.1.1.35
   NAD+ + (S)-3-Hydroxy-2-methylbutyryl-CoA <-> H+ + NADH + 2-Methyl-3-acetoacetyl-CoA  (cytosol)

3. 2-Methylacetyl-CoA thiolase, EC 2.3.1.9
   CoA + 2-Methyl-3-acetoacetyl-CoA -> Acetyl-CoA + Propanoyl-CoA  (cytosol)
   Genes: WP_035346855.1

4. 2-oxoisovalerate dehydrogenase (acylating; 4-methyl-2-oxopentaoate), EC 1.2.1.25
   4-Methyl-2-oxopentanoate + CoA + NAD+ -> CO2 + NADH + Isovaleryl-CoA  (cytosol)
   Genes: WP_035346078.1 and WP_035346079.1 and WP_035346080.1 and WP_035346081.1

5. 2-oxoisovalerate dehydrogenase (acylating; 3-methyl-2-oxobutanoate), EC 1.2.1.25
   3-Methyl-2-oxobutanoate + CoA + NAD+ -> CO2 + NADH + Isobutyryl-CoA  (cytosol)
   Genes: WP_035346078.1 and WP_035346079.1 and WP_035346080.1 and WP_035346081.1

6. 2-oxoisovalerate dehydrogenase (acylating; 3-methyl-2-oxopentanoate), EC 1.2.1.25
   (S)-3-Methyl-2-oxopentanoate + CoA + NAD+ -> CO2 + NADH + 2-Methylbutanoyl-CoA  (cytosol)
   Genes: WP_035346078.1 and WP_035346079.1 and WP_035346080.1 and WP_035346081.1

Genes: WP_035346855.1, WP_035346078.1, WP_035346079.1, WP_035346080.1, WP_035346081.1